Organism: Rhodoplanes roseus. Proteins placed by automatic annotation (unreviewed entries).

Member: methylisocitrate lyase (EC 4.1.3.30). Genes: prpB (CH341_16665, A0A327KW02)
  (2S,3R)-3-hydroxybutane-1,2,3-tricarboxylate = pyruvate + succinate [RHEA:16809]

Pathway: propanoate degradation (organic acid metabolism) in Rhodoplanes roseus.
